# RNA processing > RNA surveillance > exosome complex > associated co-factor activities > regulatory cofactor (RST1)

Organism: Hordeum vulgare
Source: MapMan bin assignment (PLAZA 5.0)

Genes assigned to this bin (1):
- Horvu_MOREX_3H01G102900

Identifier: 16.4.1.2.7
Parent bin: RNA processing > RNA surveillance > exosome complex > associated co-factor activities
